Organism: Rattus norvegicus (translated from human by orthology)
Evidence: text mining, prediction, high-throughput screens or automatic expansion of pathway diagrams; not curated as such by hand

Text-mined or predicted regulation:
- Transcription factors without a cited paper, each regulates transcription of [this gene product]: A6K2T4 [ReMap, DoRothEA confidence D]; Egr1, Ets1, Foxa1, Foxp1, Mitf, Spi1, Tfap2c [PAZAR, DoRothEA confidence D]; Gata2 [ENCODE-proximal]

Target: Tsen34
Identifier: A0A0G2K071